Organism: Leptothrix cholodnii SP-6. Proteins placed by automatic annotation (unreviewed entries).

Sub-pathway: glycolate from 2-phosphoglycolate
Step 1 of 1: phosphoglycolate phosphatase (EC 3.1.3.18). Genes: gph (Lcho_3898, B1Y7K4)
  2-phosphoglycolate + H2O = glycolate + phosphate [RHEA:14369]

Pathway: glycolate biosynthesis (organic acid metabolism) in Leptothrix cholodnii SP-6.
